Adenosylcobalamin biosynthesis in Thermomicrobium roseum DSM 5159

Class: Cofactor biosynthesis. Proteins placed by automatic annotation (unreviewed entries).

Sub-pathway: adenosylcobalamin from cob(II)yrinate a,c-diamide
Step 2 of 7: corrinoid adenosyltransferase (EC 2.5.1.17). Genes: trd_0547 (B9KYK1)
  2 cob(II)alamin + reduced [electron-transfer flavoprotein] + 2 ATP = 2 adenosylcob(III)alamin + 2 triphosphate + oxidized [electron-transfer flavoprotein] + 3 H(+) [RHEA:28671]
  2 cob(II)yrinate a,c diamide + reduced [electron-transfer flavoprotein] + 2 ATP = 2 adenosylcob(III)yrinate a,c-diamide + 2 triphosphate + oxidized [electron-transfer flavoprotein] + 3 H(+) [RHEA:11528]
